2-deoxy-D-ribose 1-phosphate degradation in Streptococcus equinus ATCC 700338

Class: Carbohydrate degradation. Proteins placed by automatic annotation (unreviewed entries).

Sub-pathway: D-glyceraldehyde 3-phosphate and acetaldehyde from 2-deoxy-alpha-D-ribose 1-phosphate
Step 2 of 2: deoxyribose-phosphate aldolase (EC 4.1.2.4). Genes: deoC (HMPREF9319_1003, E0PDT0)
  2-deoxy-D-ribose 5-phosphate = D-glyceraldehyde 3-phosphate + acetaldehyde [RHEA:12821]
